Organism: Cribrihabitans marinus. Proteins placed by automatic annotation (unreviewed entries).

Sub-pathway: XMP from IMP
Step 1 of 1: IMP dehydrogenase (EC 1.1.1.205). Genes: guaB (SAMN05444007_103363, A0A1H6W806)
  IMP + NAD(+) + H2O = XMP + NADH + H(+) [RHEA:11708]

Pathway: XMP biosynthesis via de novo pathway (purine metabolism) in Cribrihabitans marinus.
